One subsystem of KBase model GCF_001017435.1, a genome-scale metabolic model of Caldimonas brevitalea: 56 reactions and 63 genes.
The model file names no subsystems; reactions are grouped by the subsystem or pathway that their identifiers have in BiGG, VMH, KEGG or MetaCyc, so a group may be only a fragment of its pathway.

reaction | equation | compartment | EC | gene rule | PMID
Transport of dicarboxylates, extracellular | H+ [extracellular space] + Fumarate [extracellular space] <=> H+ [cytosol] + Fumarate [cytosol] | several | 2.A.56.-.- | AAW51_RS21890 | -
Transport of succinate, extracellular | Succinate [extracellular space] + H+ [extracellular space] <=> Succinate [cytosol] + H+ [cytosol] | several | 2.A.56.-.- | AAW51_RS21890 | -
L-methionine R-oxide transport via ABC system | H2O [cytosol] + ATP [cytosol] + L-methionine R-oxide [extracellular space] => ADP [cytosol] + Phosphate [cytosol] + H+ [cytosol] + L-methionine R-oxide [cytosol] | several | - | AAW51_RS09250 and AAW51_RS09255 | -
Lead (Pb+2) ABC transporter | H2O [cytosol] + ATP [cytosol] + Pb [cytosol] => ADP [cytosol] + Phosphate [cytosol] + H+ [cytosol] + Pb [extracellular space] | several | - | AAW51_RS13435 and AAW51_RS25970 and AAW51_RS02175 and AAW51_RS02185 and AAW51_RS20105 and AAW51_RS20090 | -
oligopeptide-transporting ATPase | H2O [cytosol] + ATP [cytosol] + L-alanylglycine [extracellular space] => ADP [cytosol] + Phosphate [cytosol] + H+ [cytosol] + L-alanylglycine [cytosol] | several | 3.6.3.23, 3.A.1.5.- | AAW51_RS26595 or AAW51_RS00325 or (AAW51_RS23785 and AAW51_RS26600) or (AAW51_RS00335 and AAW51_RS12535 and AAW51_RS26590) or AAW51_RS04290 | -
Dipeptide transport via ABC system (ala-thr) | H2O [cytosol] + ATP [cytosol] + ala-L-Thr-L [extracellular space] => ADP [cytosol] + Phosphate [cytosol] + H+ [cytosol] + ala-L-Thr-L [cytosol] | several | 3.A.1.5.- | AAW51_RS26595 or AAW51_RS00325 or (AAW51_RS23785 and AAW51_RS26600) or (AAW51_RS00335 and AAW51_RS12535 and AAW51_RS26590) or AAW51_RS04290 | -
phosphate ABC transporter permease protein | PPi [cytosol] + H+ [cytosol] => PPi [extracellular space] + H+ [extracellular space] | several | - | AAW51_RS18730 | -
Dipeptide transport via ABC system (ala-glu) | H2O [cytosol] + ATP [cytosol] + ala-L-glu-L [extracellular space] => ADP [cytosol] + Phosphate [cytosol] + H+ [cytosol] + ala-L-glu-L [cytosol] | several | 3.A.1.5.- | AAW51_RS26595 or AAW51_RS00325 or (AAW51_RS23785 and AAW51_RS26600) or (AAW51_RS00335 and AAW51_RS12535 and AAW51_RS26590) or AAW51_RS04290 | -
salicin transport via PEP:Pyr PTS | Phosphoenolpyruvate [cytosol] + Salicin [extracellular space] <=> Pyruvate [cytosol] + Salicin-6P [cytosol] | several | - | AAW51_RS23720 | -
oligopeptide-transporting ATPase | H2O [cytosol] + ATP [cytosol] + Cys-Gly [extracellular space] => ADP [cytosol] + Phosphate [cytosol] + H+ [cytosol] + Cys-Gly [cytosol] | several | 3.6.3.23, 3.A.1.5.- | AAW51_RS26595 or AAW51_RS00325 or (AAW51_RS23785 and AAW51_RS26600) or (AAW51_RS00335 and AAW51_RS12535 and AAW51_RS26590) or AAW51_RS04290 | -
Ammonia transport via diffusion | NH3 [extracellular space] <=> NH3 [cytosol] | several | - | AAW51_RS03615 and AAW51_RS25140 | -
hexanesulfonate transport via ABC system | H2O [cytosol] + ATP [cytosol] + hexanesulfonate [extracellular space] => ADP [cytosol] + Phosphate [cytosol] + H+ [cytosol] + hexanesulfonate [cytosol] | several | - | AAW51_RS13505 and AAW51_RS13515 and AAW51_RS22835 and AAW51_RS22700 and AAW51_RS13520 and AAW51_RS22820 and AAW51_RS13510 and AAW51_RS13495 and AAW51_RS22840 and AAW51_RS13500 and AAW51_RS22815 and AAW51_RS13445 | -
oligopeptide-transporting ATPase | H2O [cytosol] + ATP [cytosol] + Gly-Met [extracellular space] => ADP [cytosol] + Phosphate [cytosol] + H+ [cytosol] + Gly-Met [cytosol] | several | 3.6.3.23, 3.A.1.5.- | AAW51_RS26595 or AAW51_RS00325 or (AAW51_RS23785 and AAW51_RS26600) or (AAW51_RS00335 and AAW51_RS12535 and AAW51_RS26590) or AAW51_RS04290 | -
cytochrome oxidase bo3 (ubiquinol-8: 2.5 protons) | 0.5 O2 [cytosol] + 2.5 H+ [cytosol] + Ubiquinol-8 [cytosol] => H2O [cytosol] + 2.5 H+ [extracellular space] + Ubiquinone-8 [cytosol] | several | - | AAW51_RS03160 or AAW51_RS03170 or AAW51_RS03175 or AAW51_RS03165 or (AAW51_RS17890 and AAW51_RS17885) or AAW51_RS07885 or (AAW51_RS23100 and AAW51_RS23095) | -
Hexadecanoate transport via proton symport | H+ [extracellular space] + Palmitate [extracellular space] <=> H+ [cytosol] + Palmitate [cytosol] | several | - | AAW51_RS03255 | -
oligopeptide-transporting ATPase | H2O [cytosol] + ATP [cytosol] + ala-L-asp-L [extracellular space] => ADP [cytosol] + Phosphate [cytosol] + H+ [cytosol] + ala-L-asp-L [cytosol] | several | 3.6.3.23, 3.A.1.5.- | AAW51_RS26595 or AAW51_RS00325 or (AAW51_RS23785 and AAW51_RS26600) or (AAW51_RS00335 and AAW51_RS12535 and AAW51_RS26590) or AAW51_RS04290 | -
Gly-Phe ABC transporters | H2O [cytosol] + ATP [cytosol] + Gly-Phe [extracellular space] => ADP [cytosol] + Phosphate [cytosol] + H+ [cytosol] + Gly-Phe [cytosol] | several | 3.A.1.5.- | AAW51_RS26595 or AAW51_RS00325 or (AAW51_RS23785 and AAW51_RS26600) or (AAW51_RS00335 and AAW51_RS12535 and AAW51_RS26590) or AAW51_RS04290 | -
Gly-Cys ABC transporters | H2O [cytosol] + ATP [cytosol] + Gly-Cys [extracellular space] => ADP [cytosol] + Phosphate [cytosol] + H+ [cytosol] + Gly-Cys [cytosol] | several | 3.A.1.5.- | AAW51_RS26595 or AAW51_RS00325 or (AAW51_RS23785 and AAW51_RS26600) or (AAW51_RS00335 and AAW51_RS12535 and AAW51_RS26590) or AAW51_RS04290 | -
oligopeptide-transporting ATPase | H2O [cytosol] + ATP [cytosol] + Gly-Gln [extracellular space] => ADP [cytosol] + Phosphate [cytosol] + H+ [cytosol] + Gly-Gln [cytosol] | several | 3.6.3.23, 3.A.1.5.- | AAW51_RS26595 or AAW51_RS00325 or (AAW51_RS23785 and AAW51_RS26600) or (AAW51_RS00335 and AAW51_RS12535 and AAW51_RS26590) or AAW51_RS04290 | -
iron (III) dicitrate transport via ABC system | H2O [cytosol] + ATP [cytosol] + 2 Citrate [extracellular space] + fe3 [extracellular space] => ADP [cytosol] + Phosphate [cytosol] + H+ [cytosol] + 2 Citrate [cytosol] + fe3 [cytosol] | several | - | AAW51_RS15230 | -
ATP phosphohydrolase (vitamin B12-importing) | H2O [cytosol] + ATP [cytosol] + Vitamin B12r [extracellular space] => ADP [cytosol] + Phosphate [cytosol] + H+ [cytosol] + Vitamin B12r [cytosol] | several | 3.6.3.33 | AAW51_RS12040 | -
monosaccharide-transporting ATPase | H2O [cytosol] + ATP [cytosol] + Thyminose [extracellular space] => ADP [cytosol] + Phosphate [cytosol] + H+ [cytosol] + Thyminose [cytosol] | several | 3.6.3.17 | AAW51_RS06540 and AAW51_RS06525 and AAW51_RS06550 | -
Inorganic phosphate transporter | Phosphate [cytosol] + H+ [cytosol] => Phosphate [extracellular space] + H+ [extracellular space] | several | 2.A.20.-.- | AAW51_RS18730 | -
Gly-Try ABC transporters | H2O [cytosol] + ATP [cytosol] + Gly-Tyr [extracellular space] => ADP [cytosol] + Phosphate [cytosol] + H+ [cytosol] + Gly-Tyr [cytosol] | several | 3.A.1.5.- | AAW51_RS26595 or AAW51_RS00325 or (AAW51_RS23785 and AAW51_RS26600) or (AAW51_RS00335 and AAW51_RS12535 and AAW51_RS26590) or AAW51_RS04290 | -
Tetradecanoate transport via proton symport | H+ [extracellular space] + Myristic acid [extracellular space] <=> H+ [cytosol] + Myristic acid [cytosol] | several | - | AAW51_RS03255 | -
cobalt transport in/out via permease (no H+) | Co2+ [cytosol] <=> Co2+ [extracellular space] | several | - | AAW51_RS20355 and AAW51_RS04580 and AAW51_RS01505 | -
L-methionine S-oxide transport via ABC system | H2O [cytosol] + ATP [cytosol] + L-Methionine S-oxide [extracellular space] => ADP [cytosol] + Phosphate [cytosol] + H+ [cytosol] + L-Methionine S-oxide [cytosol] | several | - | AAW51_RS09250 and AAW51_RS09255 | -
oligopeptide-transporting ATPase | H2O [cytosol] + ATP [cytosol] + Ala-Leu [extracellular space] => ADP [cytosol] + Phosphate [cytosol] + H+ [cytosol] + Ala-Leu [cytosol] | several | 3.6.3.23, 3.A.1.5.- | AAW51_RS26595 or AAW51_RS00325 or (AAW51_RS23785 and AAW51_RS26600) or (AAW51_RS00335 and AAW51_RS12535 and AAW51_RS26590) or AAW51_RS04290 | -
ethanolamine transport in/out via proton symport | H+ [extracellular space] + Aminoethanol [extracellular space] <=> H+ [cytosol] + Aminoethanol [cytosol] | several | 2.A.3.5.- | AAW51_RS27340 | -
cysteate transport via ABC system | H2O [cytosol] + ATP [cytosol] + L-Cysteate [extracellular space] => ADP [cytosol] + Phosphate [cytosol] + H+ [cytosol] + L-Cysteate [cytosol] | several | - | AAW51_RS13505 and AAW51_RS13515 and AAW51_RS13520 and AAW51_RS22700 and AAW51_RS22835 and AAW51_RS22820 and AAW51_RS13510 and AAW51_RS13495 and AAW51_RS22840 and AAW51_RS13500 and AAW51_RS22815 and AAW51_RS13445 | -
oligopeptide-transporting ATPase | H2O [cytosol] + ATP [cytosol] + gly-asp-L [extracellular space] => ADP [cytosol] + Phosphate [cytosol] + H+ [cytosol] + gly-asp-L [cytosol] | several | 3.6.3.23 | AAW51_RS26595 or AAW51_RS00325 or (AAW51_RS23785 and AAW51_RS26600) or (AAW51_RS00335 and AAW51_RS12535 and AAW51_RS26590) or AAW51_RS04290 | -
Fe(III)dicitrate-ABC transport | H2O [cytosol] + ATP [cytosol] + Fe(III)dicitrate [extracellular space] => ADP [cytosol] + Phosphate [cytosol] + H+ [cytosol] + Fe(III)dicitrate [cytosol] | several | 3.6.3.34, 7.2.2.r | AAW51_RS15230 | -
nitrate transport in via proton symport | H+ [extracellular space] + Nitrate [extracellular space] <=> H+ [cytosol] + Nitrate [cytosol] | several | - | AAW51_RS16225 | -
MOPS transport via ABC system | H2O [cytosol] + ATP [cytosol] + MOPS [extracellular space] => ADP [cytosol] + Phosphate [cytosol] + H+ [cytosol] + MOPS [cytosol] | several | - | AAW51_RS13505 and AAW51_RS13520 and AAW51_RS22835 and AAW51_RS22700 and AAW51_RS13515 and AAW51_RS22820 and AAW51_RS13510 and AAW51_RS13495 and AAW51_RS22840 and AAW51_RS13500 and AAW51_RS22815 and AAW51_RS13445 | -
Dipeptide transport via ABC system (gly-pro-L) | H2O [cytosol] + ATP [cytosol] + gly-pro-L [extracellular space] => ADP [cytosol] + Phosphate [cytosol] + H+ [cytosol] + gly-pro-L [cytosol] | several | 3.A.1.5.- | AAW51_RS26595 or AAW51_RS00325 or (AAW51_RS23785 and AAW51_RS26600) or (AAW51_RS00335 and AAW51_RS12535 and AAW51_RS26590) or AAW51_RS04290 | -
sulfate transport in via proton symport | Sulfate [extracellular space] + H+ [extracellular space] <=> Sulfate [cytosol] + H+ [cytosol] | several | 2.A.53.-.- | AAW51_RS05055 and AAW51_RS06630 | -
cytochrome-c oxidase (H+/e- = 2) | 0.5 O2 [cytosol] + 6 H+ [cytosol] + 2 Cytochrome c2+ [cytosol] <=> H2O [cytosol] + 4 H+ [extracellular space] + 2 Cytochrome c3+ [cytosol] | several | 1.9.3.1 | AAW51_RS16740 and AAW51_RS16735 and AAW51_RS05475 and AAW51_RS05490 and AAW51_RS05470 and AAW51_RS17755 | -
D-ribose transport out via ABC system | H2O [cytosol] + ATP [cytosol] + D-Ribose [cytosol] => ADP [cytosol] + Phosphate [cytosol] + H+ [cytosol] + D-Ribose [extracellular space] | several | 3.A.1.2.- | AAW51_RS06540 and AAW51_RS06525 and AAW51_RS06550 | -
Gly-Leu ABC transporters | H2O [cytosol] + ATP [cytosol] + Gly-Leu [extracellular space] => ADP [cytosol] + Phosphate [cytosol] + H+ [cytosol] + Gly-Leu [cytosol] | several | 3.A.1.5.- | AAW51_RS26595 or AAW51_RS00325 or (AAW51_RS23785 and AAW51_RS26600) or (AAW51_RS00335 and AAW51_RS12535 and AAW51_RS26590) or AAW51_RS04290 | -
O2 transport via diffusion | O2 [extracellular space] <=> O2 [cytosol] | several | - | - | -
Vitamin ABC transport | H2O [cytosol] + ATP [cytosol] + Vitamin B12 [extracellular space] => ADP [cytosol] + Phosphate [cytosol] + H+ [cytosol] + Vitamin B12 [cytosol] | several | - | AAW51_RS12040 | -
Dipeptide transport via ABC system (gly-glu) | H2O [cytosol] + ATP [cytosol] + gly-glu-L [extracellular space] => ADP [cytosol] + Phosphate [cytosol] + H+ [cytosol] + gly-glu-L [cytosol] | several | - | AAW51_RS26595 or AAW51_RS00325 or (AAW51_RS23785 and AAW51_RS26600) or (AAW51_RS00335 and AAW51_RS12535 and AAW51_RS26590) or AAW51_RS04290 | -
oligopeptide-transporting ATPase | H2O [cytosol] + ATP [cytosol] + Ala-Gln [extracellular space] => ADP [cytosol] + Phosphate [cytosol] + H+ [cytosol] + Ala-Gln [cytosol] | several | 3.6.3.23, 3.A.1.5.- | AAW51_RS26595 or AAW51_RS00325 or (AAW51_RS23785 and AAW51_RS26600) or (AAW51_RS00335 and AAW51_RS12535 and AAW51_RS26590) or AAW51_RS04290 | -
Uracil permease | H+ [extracellular space] + Uracil [extracellular space] <=> H+ [cytosol] + Uracil [cytosol] | several | 2.A.40.-.- | AAW51_RS00290 | -
Dipeptide transport via ABC system (met-ala) | H2O [cytosol] + ATP [cytosol] + met-L-ala-L [extracellular space] => ADP [cytosol] + Phosphate [cytosol] + H+ [cytosol] + met-L-ala-L [cytosol] | several | 3.A.1.5.- | AAW51_RS26595 or AAW51_RS00325 or (AAW51_RS23785 and AAW51_RS26600) or (AAW51_RS00335 and AAW51_RS12535 and AAW51_RS26590) or AAW51_RS04290 | -
Dipeptide transport via ABC system (gly-asn) | H2O [cytosol] + ATP [cytosol] + gly-asn-L [extracellular space] => ADP [cytosol] + Phosphate [cytosol] + H+ [cytosol] + gly-asn-L [cytosol] | several | 3.A.1.5.- | AAW51_RS26595 or AAW51_RS00325 or (AAW51_RS23785 and AAW51_RS26600) or (AAW51_RS00335 and AAW51_RS12535 and AAW51_RS26590) or AAW51_RS04290 | -
Octadecanoate transport via proton symport | H+ [extracellular space] + ocdca [extracellular space] <=> H+ [cytosol] + ocdca [cytosol] | several | - | AAW51_RS03255 | -
oligopeptide-transporting ATPase | H2O [cytosol] + ATP [cytosol] + Ala-His [extracellular space] => ADP [cytosol] + Phosphate [cytosol] + H+ [cytosol] + Ala-His [cytosol] | several | 3.6.3.23, 3.A.1.5.- | AAW51_RS26595 or AAW51_RS00325 or (AAW51_RS23785 and AAW51_RS26600) or (AAW51_RS00335 and AAW51_RS12535 and AAW51_RS26590) or AAW51_RS04290 | -
CO2 transporter via diffusion | CO2 [extracellular space] <=> CO2 [cytosol] | several | - | - | -
chlorideion transport out via diffusion | Cl- [extracellular space] => Cl- [cytosol] | several | - | - | -
transport of 4-hydroxybenzyl alcohol [extraorganism-cytosol](passive) | 4-Hydroxy-benzylalcohol [cytosol] => 4-Hydroxy-benzylalcohol [extracellular space] | several | - | - | -
ZN2t4 | Zn2+ [extracellular space] + H+ [cytosol] + K+ [cytosol] => Zn2+ [cytosol] + H+ [extracellular space] + K+ [extracellular space] | several | - | - | -
Copper transport via ABC system | H2O [cytosol] + ATP [cytosol] + Cu2+ [extracellular space] => ADP [cytosol] + Phosphate [cytosol] + Cu2+ [cytosol] + H+ [cytosol] | several | - | AAW51_RS09790 and AAW51_RS13435 and AAW51_RS25970 and AAW51_RS02175 and AAW51_RS02185 and AAW51_RS20105 and AAW51_RS20090 | -
Copper-transporting ATPase | H2O [cytosol] + ATP [cytosol] + Cu2+ [cytosol] => ADP [cytosol] + Phosphate [cytosol] + Cu2+ [extracellular space] + H+ [cytosol] | several | 3.6.3.-, 3.6.3.4, 3.A.3.-.- | AAW51_RS09790 and AAW51_RS13435 and AAW51_RS25970 and AAW51_RS02175 and AAW51_RS02185 and AAW51_RS20105 and AAW51_RS20090 | -
Mg2+-importing ATPase | H2O [cytosol] + ATP [cytosol] + Mg [extracellular space] => ADP [cytosol] + Phosphate [cytosol] + H+ [cytosol] + Mg [cytosol] | several | 3.6.3.2, 7.2.2.m | - | -
magnesium transport in/out via permease (no H+) | Mg [cytosol] <=> Mg [extracellular space] | several | 1.A.35.-.- | AAW51_RS20355 and AAW51_RS04580 and AAW51_RS01505 | -

Genes: AAW51_RS21890, AAW51_RS09250, AAW51_RS09255, AAW51_RS13435, AAW51_RS25970, AAW51_RS02175, AAW51_RS02185, AAW51_RS20105, AAW51_RS20090, AAW51_RS26595, AAW51_RS00325, AAW51_RS23785, AAW51_RS26600, AAW51_RS00335, AAW51_RS12535, AAW51_RS26590, AAW51_RS04290, AAW51_RS18730, AAW51_RS23720, AAW51_RS09790, AAW51_RS03615, AAW51_RS25140, AAW51_RS13505, AAW51_RS13515, AAW51_RS22835, AAW51_RS22700, AAW51_RS13520, AAW51_RS22820, AAW51_RS13510, AAW51_RS13495, AAW51_RS22840, AAW51_RS13500, AAW51_RS22815, AAW51_RS13445, AAW51_RS03160, AAW51_RS03170, AAW51_RS03175, AAW51_RS03165, AAW51_RS17890, AAW51_RS17885, AAW51_RS07885, AAW51_RS23100, AAW51_RS23095, AAW51_RS03255, AAW51_RS15230, AAW51_RS12040, AAW51_RS06540, AAW51_RS06525, AAW51_RS06550, AAW51_RS20355, AAW51_RS04580, AAW51_RS01505, AAW51_RS27340, AAW51_RS16225, AAW51_RS05055, AAW51_RS06630, AAW51_RS16740, AAW51_RS16735, AAW51_RS05475, AAW51_RS05490, AAW51_RS05470, AAW51_RS17755, AAW51_RS00290

Subsystem: Transport